Trehalose biosynthesis in Corynebacterium crudilactis

Class: Glycan biosynthesis. Proteins placed by automatic annotation (unreviewed entries).

Member: trehalose-phosphatase (EC 3.1.3.12). Genes: ccrud_11855 (A0A172QVT2)
  alpha,alpha-trehalose 6-phosphate + H2O = alpha,alpha-trehalose + phosphate [RHEA:23420]
Other members. Genes: ccrud_09295 (A0A172QUK5)
